Organism: Lonicera japonica
Source: MapMan bin assignment (PLAZA 5.0)

Genes assigned to this bin (1):
- Lj7A724T61

MapMan bin: Photosynthesis > photophosphorylation > ATP synthase complex > membrane CF0 subcomplex > subunit b_
Identifier: 1.1.9.1.3
Parent bin: Photosynthesis > photophosphorylation > ATP synthase complex > membrane CF0 subcomplex
